Histidine metabolism - Treponema pedis
KEGG pathway tped00340
Organism: Treponema pedis (Prokaryotes > Bacteria > Spirochaetota > Treponema)
Projected from a reference pathway through KEGG orthologs, so not all of it need apply to this organism.
Class: Metabolism > Amino acid metabolism

Histidine degradation, histidine => N-formiminoglutamate => glutamate (module M00045, complete in this genome):
Step 1: L-Histidine => Urocanate. L-Histidine <=> Urocanate + Ammonia (R01168, EC 4.3.1.3). Catalysed by histidine ammonia-lyase: hutH (TPE_2052).
Step 2: Urocanate => 4-Imidazolone-5-propanoate. 4-Imidazolone-5-propanoate <=> Urocanate + H2O (R02914, EC 4.2.1.49). Catalysed by urocanate hydratase: hutU (TPE_2708).
Step 3: 4-Imidazolone-5-propanoate => N-Formimino-L-glutamate. 4-Imidazolone-5-propanoate + H2O <=> N-Formimino-L-glutamate (R02288, EC 3.5.2.7). Catalysed by imidazolonepropionase: hutI (TPE_0727).
Step 4: N-Formimino-L-glutamate => N-Formyl-L-glutamate. Reaction R02286. No gene is listed for this step.
Step 5: N-Formyl-L-glutamate => L-Glutamate. Reaction R00525. No gene is listed for this step.
  Alternative to steps 4-5: N-Formimino-L-glutamate <=> L-Glutamate. 5-Formiminotetrahydrofolate + L-Glutamate <=> Tetrahydrofolate + N-Formimino-L-glutamate (R02287, EC 2.1.2.5). Catalysed by glutamate formiminotransferase / 5-formyltetrahydrofolate cyclo-ligase: TPE_0827.

Further reactions:
  L-Histidinol phosphate => L-Histidinol. L-Histidinol phosphate + H2O <=> L-Histidinol + Orthophosphate (R03013, EC 3.1.3.15). Catalysed by histidinol-phosphatase (PHP family): TPE_0754.
  Imidazole-4-acetaldehyde => Imidazole-4-acetate. Imidazole-4-acetaldehyde + NAD+ + H2O <=> Imidazole-4-acetate + NADH + H+ (R04065, EC 1.2.1.3). Catalysed by aldehyde dehydrogenase (NAD+): TPE_1189.

Modules complete in this genome:
  Histidine degradation, histidine => N-formiminoglutamate => glutamate (M00045)
